Lipid IV(A) biosynthesis in Pararhizobium polonicum

Class: Glycolipid biosynthesis. Proteins placed by automatic annotation (unreviewed entries).

Sub-pathway: lipid IV(A) from (3R)-3-hydroxytetradecanoyl-[acyl-carrier-protein] and UDP-N-acetyl-alpha-D-glucosamine
Step 1 of 6: acyl-[acyl-carrier-protein]--UDP-N-acetylglucosamine O-acyltransferase (EC 2.3.1.129). Genes: lpxA (ADU59_17855, A0A1C7NYL5)
  a (3R)-hydroxyacyl-[ACP] + UDP-N-acetyl-alpha-D-glucosamine = a UDP-3-O-[(3R)-3-hydroxyacyl]-N-acetyl-alpha-D-glucosamine + holo-[ACP] [RHEA:67812]
Step 2 of 6: UDP-3-O-acyl-N-acetylglucosamine deacetylase (EC 3.5.1.108). Genes: lpxC (ADU59_23205, A0A1C7NWT2)
  a UDP-3-O-[(3R)-3-hydroxyacyl]-N-acetyl-alpha-D-glucosamine + H2O = a UDP-3-O-[(3R)-3-hydroxyacyl]-alpha-D-glucosamine + acetate [RHEA:67816]
Step 6 of 6: tetraacyldisaccharide 4'-kinase (EC 2.7.1.130). Genes: lpxK (ADU59_24915, A0A1C7NUB8)
  a lipid A disaccharide + ATP = a lipid IVA + ADP + H(+) [RHEA:67840]
